Nitrotoluene degradation - Pelotomaculum thermopropionicum
KEGG pathway pth00633
Organism: Pelotomaculum thermopropionicum (Prokaryotes > Bacteria > Clostridia > Pelotomaculum)
Derived from the reference map by orthology, which does not show that the pathway is active here.
Class: Metabolism > Xenobiotics biodegradation and metabolism

Reactions
- 2,4-Diamino-6-nitrotoluene <=> 2,4-Diamino-6-hydroxylaminotoluene (R08034, EC 1.12.99.6). Catalysed by anaerobic carbon-monoxide dehydrogenase iron sulfur subunit: HycB (PTH_0486), HycB (PTH_0609); hydrogenase small subunit: HyaA (PTH_1701).

Compounds on the reference map, across all species
4-Cresol; (S)-Methylmalonate semialdehyde; 2,4-Dinitrotoluene; 2,4-Diaminotoluene; Trinitrotoluene; 4-Hydroxylamino-2,6-dinitrotoluene; 2-Hydroxylamino-4,6-dinitrotoluene; 4-Amino-2,6-dinitrotoluene; 2-Amino-4,6-dinitrotoluene; 2,4-Diamino-6-nitrotoluene; 2,6-Diamino-4-nitrotoluene; 2-Amino-4-nitrotoluene; 2,4-Diamino-6-hydroxylaminotoluene; 2,4,6-Triaminotoluene; 2,4,6-Trihydroxytoluene; 2,4-Dihydroxylamino-6-nitrotoluene; 4-Amino-2-hydroxylamino-6-nitrotoluene; 4,4',6,6'-Tetranitro-2,2'-azoxytoluene; 2,4',6,6'-Tetranitro-2',4-azoxytoluene; 2,2',6,6'-Tetranitro-4,4'-azoxytoluene; 2-Amino-5-hydroxyl-4-hydroxylamino-6-nitrotoluene; 4-Acetamido-2-amino-6-nitrotoluene; 4-Methyl-5-nitrocatechol; 2-Hydroxy-5-methylquinone; 2,4,5-Trihydroxytoluene; cis,cis-2,4-Dihydroxy-5-methyl-6-oxo-2,4-hexadienoate; 4-Amino-2-nitrotoluene

Related pathways
- Valine, leucine and isoleucine degradation
